Organism: Pseudoxanthomonas indica. Proteins placed by automatic annotation (unreviewed entries).

Sub-pathway: FAD from FMN
Step 1 of 1: FAD synthase (EC 2.7.7.2); riboflavin kinase (EC 2.7.1.26). Genes: SAMN06296058_0536 (A0A1T5J5H9)
  FMN + ATP + H(+) = FAD + diphosphate [RHEA:17237]
  riboflavin + ATP = FMN + ADP + H(+) [RHEA:14357]

Pathway: FAD biosynthesis (cofactor biosynthesis) in Pseudoxanthomonas indica.
